EMBL GEMs Mucilaginibacter polytrichastri RG4 7: Inorganic Ion Transport and Metabolism
Organism: Mucilaginibacter polytrichastri RG4 7
32 reactions and 16 genes.
The model file names no subsystems; reactions are grouped by the subsystem or pathway that their identifiers have in BiGG, VMH, KEGG or MetaCyc, so a group may be only a fragment of its pathway.

1. Calcium / sodium antiporter (1:1)
   Calcium [cytosol] + Sodium [periplasm] <=> Sodium [cytosol] + Calcium [periplasm]

2. Chloride transport out via proton antiport (2:1) (periplasm)
   H+ [cytosol] + 2 Chloride [periplasm] => 2 Chloride [cytosol] + H+ [periplasm]

3. Cobalt (Co+2) transport out via proton antiport (periplasm)
   Co2+ [cytosol] + H+ [periplasm] => H+ [cytosol] + Co2+ [periplasm]
   Genes: WP_074487436.1 or WP_074487587.1

4. Copper transport in via permease (no H+)
   Cu2+ [periplasm] => Cu2+ [cytosol]

5. FMNH2-dependent monooxygenase, EC 1.14.14.5
   Reduced FMN + Isethionic acid + O2 => FMN + Glycolaldehyde + H+ + H2O + Sulfite  (cytosol)
   Genes: WP_074488822.1

6. FMNH2-dependent monooxygenase (methanesulfonate), EC 1.14.14.5
   Reduced FMN + Methanesulfonate + O2 => Formaldehyde + FMN + H+ + H2O + Sulfite  (cytosol)
   Genes: WP_074488822.1

7. FMNH2-dependent monooxygenase (ethanesulfonate)
   Ethanesulfonate + Reduced FMN + O2 => Acetaldehyde + FMN + H+ + H2O + Sulfite  (cytosol)
   Genes: WP_074488822.1

8. FMNH2-dependent monooxygenase (butanesulfonate), EC 1.14.14.5
   Butanesulfonate + Reduced FMN + O2 => Butanal + FMN + H+ + H2O + Sulfite  (cytosol)
   Genes: WP_074488822.1

9. FMNH2-dependent monooxygenase (sulfoacetate)
   Reduced FMN + O2 + Sulfoacetate => FMN + Glyoxylate + H+ + H2O + Sulfite  (cytosol)
   Genes: WP_074488822.1

10. Fe-enterobactin transport via ABC system (periplasm), EC 3.6.3.34
   ATP [cytosol] + H2O [cytosol] + Fe-enterobactin [periplasm] => ADP [cytosol] + Fe-enterobactin [cytosol] + H+ [cytosol] + Phosphate [cytosol]

11. Fe-enterobactin reduction (Fe(III)-unloading)
   2 Fe-enterobactin + Reduced FMN => 2 Enterochelin + 2 Fe2+ + FMN + 2 H+  (cytosol)

12. Iron (Fe+2) transport out via proton antiport (periplasm)
   Fe2+ [cytosol] + H+ [periplasm] => H+ [cytosol] + Fe2+ [periplasm]
   Genes: WP_074487587.1

13. Iron (II) transport via ABC system (periplasm)
   ATP [cytosol] + H2O [cytosol] + Fe2+ [periplasm] => ADP [cytosol] + Fe2+ [cytosol] + H+ [cytosol] + Phosphate [cytosol]
   Genes: WP_074488838.1 or WP_074492118.1

14. Enterochelin transport (secretion periplasm)
   Enterochelin [periplasm] + H+ [periplasm] => H+ [cytosol] + Enterochelin [extracellular space]
   Genes: WP_074490546.1

15. Potassium transport in via proton symport (periplasm)
   H+ [periplasm] + Potassium [periplasm] => H+ [cytosol] + Potassium [cytosol]
   Genes: WP_074488099.1 or WP_074492147.1

16. Magnesium (Mg+2) ABC transporter (ubtake, periplasm), EC 3.6.3.2
   ATP [cytosol] + H2O [cytosol] + Magnesium [periplasm] => ADP [cytosol] + H+ [cytosol] + Magnesium [cytosol] + Phosphate [cytosol]
   Genes: WP_074487315.1 or WP_074488278.1

17. Manganese (Mn+2) transport out via proton antiport (periplasm)
   Mn2+ [cytosol] + H+ [periplasm] => H+ [cytosol] + Mn2+ [periplasm]
   Genes: WP_074487436.1 or WP_074487587.1

18. Sodium proton antiporter (H:NA is 2) (periplasm)
   Sodium [cytosol] + 2 H+ [periplasm] => 2 H+ [cytosol] + Sodium [periplasm]
   Genes: WP_074489057.1

19. Sodium transport out via proton antiport (cytoplasm to periplasm)
   Sodium [cytosol] + H+ [periplasm] => H+ [cytosol] + Sodium [periplasm]
   Genes: WP_074488819.1 or WP_074489278.1

20. Ammonia reversible transport (periplasm)
   Ammonium [periplasm] <=> Ammonium [cytosol]
   Genes: WP_074487751.1 (can also be spontaneous)

21. Nitrate transport in via nitrite antiport (periplasm)
   Nitrite [cytosol] + Nitrate [periplasm] => Nitrate [cytosol] + Nitrite [periplasm]

22. Phosphate reversible transport via symport (periplasm)
   H+ [periplasm] + Phosphate [periplasm] <=> H+ [cytosol] + Phosphate [cytosol]
   Genes: WP_074489663.1 or WP_074491139.1

23. Salmochelin S4 Fe III transport via ABC system periplasm
   ATP [cytosol] + H2O [cytosol] + Salmochelin-S4-Fe-III [periplasm] => ADP [cytosol] + H+ [cytosol] + Phosphate [cytosol] + Salmochelin-S4-Fe-III [cytosol]

24. Salmochelin S4 Fe III reduction Fe III unloading
   Reduced FMN + 2 Salmochelin-S4-Fe-III => 2 Fe2+ + FMN + 2 H+ + 2 Salmochelin-S4  (cytosol)

25. Salmochelin S4 transport secretion periplasm
   H+ [periplasm] + Salmochelin-S4 [periplasm] => H+ [cytosol] + Salmochelin-S4 [extracellular space]

26. Sulfate transport in via proton symport (periplasm to cytoplasm)
   H+ [periplasm] + Sulfate [periplasm] => H+ [cytosol] + Sulfate [cytosol]

27. Cadmium (Cd+2) transport out via proton antiport (periplasm)
   Cadmium [cytosol] + H+ [periplasm] => H+ [cytosol] + Cadmium [periplasm]
   Genes: WP_074487436.1 or WP_074487587.1

28. Cadmium (+2) transport in via permease (no H+)
   Cadmium [periplasm] => Cadmium [cytosol]

29. Nickle (Ni+2) transport out via proton antiport (periplasm)
   Nickel [cytosol] + H+ [periplasm] => H+ [cytosol] + Nickel [periplasm]
   Genes: WP_074487436.1 or WP_074487587.1

30. Nickel transport via ABC system (uptake, periplasm), EC 3.6.3.24
   ATP [cytosol] + H2O [cytosol] + Nickel [periplasm] => ADP [cytosol] + H+ [cytosol] + Nickel [cytosol] + Phosphate [cytosol]
   Genes: WP_074487315.1

31. Zinc (Zn+2) transport out via proton antiport (periplasm)
   Zinc [cytosol] + H+ [periplasm] => H+ [cytosol] + Zinc [periplasm]
   Genes: WP_074487436.1 or WP_074487587.1

32. Zinc transport in via permease (no H+)
   Zinc [periplasm] => Zinc [cytosol]

Genes: WP_074487436.1, WP_074487587.1, WP_074488822.1, WP_074488838.1, WP_074492118.1, WP_074490546.1, WP_074488099.1, WP_074492147.1, WP_074487315.1, WP_074488278.1, WP_074489057.1, WP_074488819.1, WP_074489278.1, WP_074487751.1, WP_074489663.1, WP_074491139.1